A KEGG organism pathway
Organism: Formicincola oecophyllae (Prokaryotes > Bacteria > Alphaproteobacteria > Formicincola)
Genes are placed on KEGG's reference pathway by orthology. The organism may not use every step.

## Reaction sequence 1
1. 3-Phospho-D-glycerate => 3-Phosphonooxypyruvate. 3-Phospho-D-glycerate + NAD+ <=> 3-Phosphonooxypyruvate + NADH + H+ (R01513, EC 1.1.1.95). Catalysed by D-3-phosphoglycerate dehydrogenase / 2-oxoglutarate reductase: serA (E3E12_06975).
2. 3-Phosphonooxypyruvate => O-Phospho-L-serine. O-Phospho-L-serine + 2-Oxoglutarate <=> 3-Phosphonooxypyruvate + L-Glutamate (R04173, EC 2.6.1.52). Catalysed by phosphoserine aminotransferase: E3E12_04800.
3. O-Phospho-L-serine => L-Serine. O-Phospho-L-serine + H2O <=> L-Serine + Orthophosphate (R00582, EC 3.1.3.3). Catalysed by phosphoserine phosphatase: serB (E3E12_04405).

## Further reactions
Glycine => L-Serine. 5,10-Methylenetetrahydrofolate + Glycine + H2O <=> Tetrahydrofolate + L-Serine (R00945, EC 2.1.2.1). Catalysed by glycine hydroxymethyltransferase: E3E12_07260.
2-Phospho-D-glycerate <=> Phosphoenolpyruvate. 2-Phospho-D-glycerate <=> Phosphoenolpyruvate + H2O (R00658, EC 4.2.1.11). Catalysed by enolase 1/2/3: E3E12_07115.
Phosphoenolpyruvate => Oxaloacetate. Orthophosphate + Oxaloacetate <=> H2O + Phosphoenolpyruvate + CO2 (R00345, EC 4.1.1.31). Catalysed by phosphoenolpyruvate carboxylase: E3E12_00790.
L-Serine => 5,10-Methylenetetrahydromethanopterin. L-Serine + 5,6,7,8-Tetrahydromethanopterin <=> 5,10-Methylenetetrahydromethanopterin + Glycine + H2O (R09099, EC 2.1.2.1). Catalysed by glycine hydroxymethyltransferase: E3E12_07260.
2-Phospho-D-glycerate <=> 3-Phospho-D-glycerate (R01518, EC 5.4.2.12). Catalysed by 2,3-bisphosphoglycerate-independent phosphoglycerate mutase: E3E12_01675.
Formate => CO2. Formate + NAD+ <=> H+ + CO2 + NADH (R00519, EC 1.17.1.9). Catalysed by formate dehydrogenase: E3E12_04750; formate dehydrogenase iron-sulfur subunit: fdxH (E3E12_02665); formate dehydrogenase subunit gamma: E3E12_02670.
Formaldehyde <=> S-(Hydroxymethyl)glutathione. Glutathione + Formaldehyde <=> S-(Hydroxymethyl)glutathione (R06982, EC 4.4.1.22). Catalysed by S-(hydroxymethyl)glutathione synthase: gfa (E3E12_02505).
S-(Hydroxymethyl)glutathione => S-Formylglutathione. S-(Hydroxymethyl)glutathione + NAD+ <=> S-Formylglutathione + NADH + H+ (R06983, EC 1.1.1.284). Catalysed by S-(hydroxymethyl)glutathione dehydrogenase / alcohol dehydrogenase: E3E12_02495.
S-Formylglutathione => Formate. S-Formylglutathione + H2O <=> Formate + Glutathione (R00527, EC 3.1.2.12). Catalysed by S-formylglutathione hydrolase: fghA (E3E12_02500).

## Compounds on the reference map, across all species
CO2; Pyruvate; Acetyl-CoA; Acetate; Oxaloacetate; Glycine; Glyoxylate; Formate; L-Serine; Formaldehyde; Phosphoenolpyruvate; L-Tyrosine; D-Fructose 6-phosphate; Tetrahydrofolate; Glycerone phosphate; D-Glyceraldehyde 3-phosphate; Methanol; 5,10-Methylenetetrahydrofolate; (S)-Malate; Hydroxypyruvate; Glycerone; 3-Phospho-D-glycerate; D-Ribulose 5-phosphate; Methylamine; Acetyl phosphate; D-Xylulose 5-phosphate; CO; D-Glycerate; 2-Oxoadipate; D-Fructose 1,6-bisphosphate; Tyramine; Dimethylamine; Trimethylamine; Sulfoacetaldehyde; 2-Phospho-D-glycerate; Methanofuran; Coenzyme F420; Formylmethanofuran; O-Phospho-L-serine; S-Formylglutathione; N-Methyl-L-glutamate; Reduced coenzyme F420; Trimethylamine N-oxide; 5,6,7,8-Tetrahydromethanopterin; 5-Formyl-5,6,7,8-tetrahydromethanopterin; Methane; 3-Phosphonooxypyruvate; Coenzyme M; 2-(Methylthio)ethanesulfonate; 5,10-Methenyltetrahydromethanopterin; L-Malyl-CoA; 5,10-Methylenetetrahydromethanopterin; 5-Methyl-5,6,7,8-tetrahydromethanopterin; Coenzyme B; 5-Amino-6-(1-D-ribitylamino)uracil; Coenzyme M 7-mercaptoheptanoylthreonine-phosphate heterodisulfide; 3-Sulfopyruvate; D-arabino-Hex-3-ulose 6-phosphate; (2R)-O-Phospho-3-sulfolactate; (2R)-3-Sulfolactate; S-(Hydroxymethyl)glutathione; (R)-(Homo)2-citrate; 2-Oxopimelate; 2-Oxosuberate; 7-Oxoheptanoic acid; 7-Mercaptoheptanoic acid; 7-Mercaptoheptanoylthreonine; (-)-threo-Iso(homo)2-citrate; (R)-(Homo)3-citrate; (-)-threo-Iso(homo)3-citrate; 5-Methyl-H4SPT; Tetrahydrosarcinapterin; Coenzyme F420-3; Coenzyme F420-1; Coenzyme F420-0; 7,8-Didemethyl-8-hydroxy-5-deazariboflavin; (2S)-Lactyl-2-diphospho-5'-guanosine; (2S)-2-Phospholactate; cis-(Homo)2-aconitate; cis-(Homo)3-aconitate; gamma-Glutamyltyramine; (5-Formylfuran-3-yl)methyl phosphate; [5-(Aminomethyl)furan-3-yl]methyl phosphate; [5-(Aminomethyl)furan-3-yl]methyl diphosphate; (4-{4-[2-(gamma-L-Glutamylamino)ethyl]phenoxymethyl}furan-2-yl)methanamine; 5-Amino-5-(4-hydroxybenzyl)-6-(D-ribitylimino)-5,6-dihydrouracil; Dehydro coenzyme F420-0; Enolpyruvoyl-2-diphospho-5'-guanosine

Name of this pathway: Methane metabolism - Formicincola oecophyllae
KEGG pathway swf00680
Class: Metabolism > Energy metabolism

Methane is metabolized principally by methanotrophs and methanogens in the global carbon cycle. Methanotrophs consume methane as the only source of carbon, while methanogens produce methane as a metabolic byproduct. Methylotrophs, which are microorganisms that can obtain energy for growth by oxidizing one-carbon compounds, such as methanol and methane, are situated between methanotrophs and methanogens. Methanogens can obtain energy for growth by converting a limited number of substrates to methane under anaerobic conditions. Three types of methanogenic pathways are known: CO2 to methane, methanol to methane, and acetate to methane. Methanogens use 2-mercaptoethanesulfonate (CoM; coenzyme M) as the terminal methyl carrier in methanogenesis and have four enzymes for CoM biosynthesis. Coenzyme B-Coenzyme M heterodisulfide reductase (Hdr), requiring for the final reaction steps of methanogenic pathway, is divided into two types: cytoplasmic HdrABC in most methanogens and membrane-bound HdrED in Methanosarcina species. In methanotrophs and methyltrophs methane is oxidized to form formaldehyde, which is at the diverging point for further oxidation to CO2 for energy source and assimilation for biosynthesis. There are three pathways that convert formaldehyde to C2 or C3 compounds: serine pathway, ribulose monophosphate pathway, and xylulose monophosphate pathway. The first two pathways are found in prokaryotes and the third is found in yeast. As a special case of methylotrophs, various amines can be used as carbon sources in trimethylamine metabolism.

## Modules complete in this genome
Serine biosynthesis, glycerate-3P => serine (M00020)

## Related pathways
Glycolysis / Gluconeogenesis; Pentose phosphate pathway; Glycine, serine and threonine metabolism; Lysine biosynthesis; Glyoxylate and dicarboxylate metabolism; Other carbon fixation pathways; Riboflavin metabolism; Folate biosynthesis; Nitrogen metabolism; Sulfur metabolism
